glyoxylate assimilation in Minicystis rosea
Subsystem of Minicystis-rosea (paromita98/RECONSTRUCTION-OF-GENOME-SCALE-METABOLIC-MODEL), a genome-scale metabolic model of Minicystis rosea. It holds 7 reactions and 13 genes.

1. carbonate hydro-lyase (carbon-dioxide-forming) (rxn00102_c0), EC 4.2.1.1
   H+ + H2CO3 <-> CO2 + H2O  (cytosol)
   Genes: (NZ_CP016211_1_11260845_11261948 or NZ_CP016211_1_11920828_11922000) and NZ_CP016211_1_5600008_5598728
   KEGG R00132, R10092; MetaNetX MNXR100482

2. 3-oxopropanoate:NADP+ oxidoreductase (CoA-malonylating) (rxn00532_c0), EC 1.2.1.18
   NADP + CoA + 3-Oxopropanoate <-> H+ + NADPH + Malonyl-CoA  (cytosol)
   Genes: NZ_CP016211_1_15299171_15297720
   KEGG R00740; MetaNetX MNXR106663

3. 3-Hydroxypropionyl-CoA hydro-lyase (rxn02181_c0), EC 4.2.1.17
   3-Hydroxypropanoyl-CoA <-> H2O + Acrylyl-CoA  (cytosol)
   Genes: NZ_CP016211_1_11580693_11578555 or NZ_CP016211_1_3588339_3586228
   KEGG R03045; MetaNetX MNXR100691

4. Acetyl-CoA carbon-dioxide ligase (rxn05321_c0), EC 2.1.3.15
   Acetyl-CoA + carboxybiotin -> Malonyl-CoA + BIOT  (cytosol)
   Genes: NZ_CP016211_1_10719149_10720075 and NZ_CP016211_1_7472424_7471657

5. 3-hydroxypropionate:NADP+ oxidoreductase (rxn16149_c0), EC 1.1.1.298
   H+ + NADPH + 3-Oxopropanoate -> NADP + Hydracrylic acid  (cytosol)
   Genes: NZ_CP016211_1_5930545_5929964

6. biotin-carboxyl-carrier-protein:carbon-dioxide ligase (ADP-forming) (rxn06672_c0), EC 6.3.4.14
   ATP + H2CO3 + Holo-[carboxylase] -> H+ + ADP + Phosphate + Carboxybiotin-carboxyl-carrier protein  (cytosol)
   Genes: NZ_CP016211_1_15050100_15051476 or NZ_CP016211_1_2049668_2051005 or NZ_CP016211_1_6063235_6064557 or NZ_CP016211_1_7352299_7350905
   KEGG R04385; MetaNetX MNXR96330

7. Acetyl-CoA:carbon-dioxide ligase (ADP-forming) (rxn06673_c0), EC 2.1.3.15
   Acetyl-CoA + Carboxybiotin-carboxyl-carrier protein -> Malonyl-CoA + Holo-[carboxylase]  (cytosol)
   Genes: NZ_CP016211_1_10719149_10720075 and NZ_CP016211_1_7472424_7471657
   KEGG R04386; MetaNetX MNXR95220